Lipoprotein biosynthesis (N-acyl transfer) in Thiocapsa marina 5811

Class: Protein modification. Proteins placed by automatic annotation (unreviewed entries).

Member: apolipoprotein N-acyltransferase (EC 2.3.1.269). Genes: lnt (ThimaDRAFT_2323, F9UBM1), lnt (ThimaDRAFT_2624, F9UCH2)
  N-terminal S-1,2-diacyl-sn-glyceryl-L-cysteinyl-[lipoprotein] + a glycerophospholipid = N-acyl-S-1,2-diacyl-sn-glyceryl-L-cysteinyl-[lipoprotein] + a 2-acyl-sn-glycero-3-phospholipid + H(+) [RHEA:48228]
